Pathway: Phosphotransferase system (PTS) - Bacillus xiamenensis
KEGG pathway bxi02060
Organism: Bacillus xiamenensis (Prokaryotes > Bacteria > Bacilli > Bacillus)
The steps and any description are KEGG's general ones. This genome's genes are matched to them by orthology.
Class: Environmental Information Processing > Membrane transport

[Interactions and regulation (reference wiring, genes placed by orthology)]
BK049_01650 [ptsI] activates BK049_01655 [ptsH] by phosphorylation.
BK049_01655 [ptsH] activates BK049_17150 [crr], BK049_04355 [nagE], BK049_07190 [scrA]/BK049_09660 [scrA], BK049_06920 [bglF]/BK049_09110 [bglF], the complex of BK049_04325 [treB] + BK049_17150 [crr], the complex of BK049_09250 [celB]/BK049_09410 [celB]/BK049_16320 [celB] + BK049_09265 [celA]/BK049_09405 [celA]/BK049_16310 [celA] + BK049_09270 [celC]/BK049_09415 [celC]/BK049_16315 [celC], BK049_06005 [cmtB]/BK049_06010 [mtlA], the complex of BK049_00915 [srlE] + BK049_00910 [srlB] + BK049_00920 [srlA], the complex of BK049_02155 [gatB] + BK049_02160 [gatC] + BK049_02165 [gatA], the complex of BK049_18030 [ulaA] + BK049_18025 [ulaB] and BK049_01660 [ptsG] by phosphorylation.
BK049_17150 [crr] is linked to D-Glucose 6-phosphate (relation type not given).
BK049_01660 [ptsG] is linked to D-Glucose 6-phosphate (relation type not given).
BK049_04355 [nagE] is linked to N-Acetyl-D-glucosamine 6-phosphate (relation type not given).
BK049_17150 [crr] is linked to Maltose 6'-phosphate/D-Glucose 6-phosphate (relation type not given).
BK049_06920 [bglF]/BK049_09110 [bglF] is linked to Arbutin 6-phosphate/Salicin 6-phosphate (relation type not given).
BK049_07190 [scrA]/BK049_09660 [scrA] is linked to Sucrose 6-phosphate (relation type not given).
BK049_17150 [crr] is linked to Arbutin 6-phosphate/Salicin 6-phosphate/6-Phospho-beta-D-glucosyl-(1,4)-D-glucose (relation type not given).
BK049_17150 [crr] is linked to N-Acetylmuramic acid 6-phosphate (relation type not given).
The complex of BK049_04325 [treB] + BK049_17150 [crr] is linked to alpha,alpha'-Trehalose 6-phosphate (relation type not given).
The complex of BK049_02155 [gatB] + BK049_02160 [gatC] + BK049_02165 [gatA] is linked to Galactitol 1-phosphate (relation type not given).
The complex of BK049_00915 [srlE] + BK049_00910 [srlB] + BK049_00920 [srlA] is linked to Sorbitol 6-phosphate (relation type not given).
BK049_06005 [cmtB]/BK049_06010 [mtlA] is linked to D-Mannitol 1-phosphate (relation type not given).
The complex of BK049_18030 [ulaA] + BK049_18025 [ulaB] is linked to L-Ascorbate 6-phosphate (relation type not given).
The complex of BK049_09250 [celB]/BK049_09410 [celB]/BK049_16320 [celB] + BK049_09265 [celA]/BK049_09405 [celA]/BK049_16310 [celA] + BK049_09270 [celC]/BK049_09415 [celC]/BK049_16315 [celC] is linked to N,N'-Diacetylchitobiose 6'-phosphate/6-Phospho-beta-D-glucosyl-(1,4)-D-glucose (relation type not given).
BK049_01655 [ptsH] activates BK049_01375 [fruA] group (BK049_01375 [fruA], BK049_06870 [fruA], BK049_06865 [fruAb], BK049_06860 [fruB]) by phosphorylation.
D-Glucose is linked to BK049_17150 [crr] (relation type not given).
BK049_01380 [fruK] is linked to beta-D-Fructose 1,6-bisphosphate (relation type not given).
N-Acetyl-D-glucosamine is linked to BK049_04355 [nagE] (relation type not given).
Maltose/D-Glucose is linked to BK049_17150 [crr] (relation type not given).
D-Glucose/D-Glucoside is linked to BK049_01660 [ptsG] (relation type not given).
Sucrose is linked to BK049_07190 [scrA]/BK049_09660 [scrA] (relation type not given).
Arbutin/Salicin is linked to BK049_06920 [bglF]/BK049_09110 [bglF] (relation type not given).
Arbutin/Salicin/Cellobiose is linked to BK049_17150 [crr] (relation type not given).
alpha,alpha-Trehalose is linked to the complex of BK049_04325 [treB] + BK049_17150 [crr] (relation type not given).
N-Acetylmuramate is linked to BK049_17150 [crr] (relation type not given).
D-Sorbitol is linked to the complex of BK049_00915 [srlE] + BK049_00910 [srlB] + BK049_00920 [srlA] (relation type not given).
Galactitol is linked to the complex of BK049_02155 [gatB] + BK049_02160 [gatC] + BK049_02165 [gatA] (relation type not given).
Mannitol is linked to BK049_06005 [cmtB]/BK049_06010 [mtlA] (relation type not given).
Ascorbate is linked to the complex of BK049_18030 [ulaA] + BK049_18025 [ulaB] (relation type not given).
Cellobiose/Chitobiose is linked to the complex of BK049_09250 [celB]/BK049_09410 [celB]/BK049_16320 [celB] + BK049_09265 [celA]/BK049_09405 [celA]/BK049_16310 [celA] + BK049_09270 [celC]/BK049_09415 [celC]/BK049_16315 [celC] (relation type not given).

[Genes]
BK049_01650: phosphoenolpyruvate--protein phosphotransferase [K08483; EC 2.7.3.9]
BK049_01655: phosphocarrier protein HPr [K02784]
BK049_01660: PTS glucose transporter subunit IICBA [K20118; EC 2.7.1.199]
BK049_17150: PTS glucose transporter subunit IIA [K02777; EC 2.7.1.-]
BK049_04355: PTS sugar transporter [K02804; EC 2.7.1.193]
BK049_07190: PTS sugar transporter subunit IIC [K02810; EC 2.7.1.211]
BK049_09660: PTS sucrose transporter subunit IIBC [K02810; EC 2.7.1.211]
BK049_06920: PTS beta-glucoside transporter subunit IIABC [K02757; EC 2.7.1.-]
BK049_09110: PTS beta-glucoside transporter subunit EIIBCA [K02757; EC 2.7.1.-]
BK049_04325: trehalose permease IIC protein [K02819; EC 2.7.1.201]
BK049_06005: PTS mannitol transporter subunit IIA [K02798; EC 2.7.1.197]
BK049_06010: PTS mannitol transporter subunit IIBC [K02800; EC 2.7.1.197]
BK049_09270: PTS lactose/cellobiose transporter subunit IIA [K02759; EC 2.7.1.196, 2.7.1.205]
BK049_09415: PTS lactose/cellobiose transporter subunit IIA [K02759; EC 2.7.1.196, 2.7.1.205]
BK049_16315: PTS lactose/cellobiose transporter subunit IIA [K02759; EC 2.7.1.196, 2.7.1.205]
BK049_09265: PTS sugar transporter subunit IIB [K02760; EC 2.7.1.196, 2.7.1.205]
BK049_09405: PTS sugar transporter subunit IIB [K02760; EC 2.7.1.196, 2.7.1.205]
BK049_16310: PTS sugar transporter subunit IIB [K02760; EC 2.7.1.196, 2.7.1.205]
BK049_09250: PTS lactose transporter subunit IIC [K02761]
BK049_09410: PTS system, cellobiose-specific IIC component [K02761]
BK049_16320: PTS system, cellobiose-specific IIC component [K02761]
BK049_00910: PTS sorbitol transporter subunit IIA [K02781; EC 2.7.1.198]
BK049_00915: PTS sorbitol transporter subunit IIB [K02782; EC 2.7.1.198]
BK049_00920: PTS sorbitol transporter subunit IIC [K02783]
BK049_02165: PTS lichenan transporter subunit IIC [K02773; EC 2.7.1.200]
BK049_02155: PTS galactitol transporter subunit IIB [K02774; EC 2.7.1.200]
BK049_02160: PTS galactitol transporter subunit IIC [K02775]
BK049_18025: PTS lactose transporter subunit IIB [K02822; EC 2.7.1.194]
BK049_18030: PTS ascorbate transporter subunit IIC [K03475]
BK049_01375: PTS fructose transporter subunit IIA [K02770; EC 2.7.1.202]
BK049_06870: PTS fructose transporter subunit IIC [K02770; EC 2.7.1.202]
BK049_06865: PTS fructose transporter subunit IIB [K02769; EC 2.7.1.202]
BK049_06860: PTS glucose transporter subunit IIA [K02768; EC 2.7.1.202]
BK049_01380: 1-phosphofructokinase [K00882; EC 2.7.1.56]
